L-ornithine biosynthesis I

Organism: Anacardium occidentale
Source: CashewCyc enzyme list, placed on PMN pathways by enzyme name (computationally predicted pathway/genome database)

Reactions in order:
1. acetyl-CoA + L-glutamate => N-acetyl-L-glutamate + coenzyme A + H+ (EC 2.3.1.1; N-ACETYLTRANSFER-RXN)
   enzyme: N-acetylglutamate synthase, encoded by Anaoc.0017s0514, Anaoc.0001s0398, Anaoc.0583s0024, Anaoc.0001s1523, Anaoc.0001s1525
2. N-acetyl-L-glutamate + ATP => N-acetylglutamyl-phosphate + ADP (EC 2.7.2.8; ACETYLGLUTKIN-RXN)
   enzyme: acetylglutamate kinase, encoded by Anaoc.0004s0956
3. H+ + N-acetylglutamyl-phosphate + NADPH => N-acetyl-L-glutamate 5-semialdehyde + NADP+ + phosphate (EC 1.2.1.38; N-ACETYLGLUTPREDUCT-RXN)
   enzyme: N-acetylglutamylphosphate reductase, encoded by Anaoc.0003s1445, Anaoc.0011s0487
4. L-glutamate + N-acetyl-L-glutamate 5-semialdehyde <=> N-acetyl-L-ornithine + 2-oxoglutarate (EC 2.6.1.11; ACETYLORNTRANSAM-RXN)
   enzyme: N-acetylornithine aminotransferase, encoded by Anaoc.0018s0106
5. N-acetyl-L-ornithine + H2O => L-ornithine + acetate (EC 3.5.1.16; ACETYLORNDEACET-RXN)
   enzyme: acetylornithine deacetylase, encoded by Anaoc.0014s1165, Anaoc.0006s0137, Anaoc.1137s0005

Genes (12): Anaoc.0017s0514, Anaoc.0001s0398, Anaoc.0583s0024, Anaoc.0001s1523, Anaoc.0001s1525, Anaoc.0004s0956, Anaoc.0003s1445, Anaoc.0011s0487, Anaoc.0018s0106, Anaoc.0014s1165, Anaoc.0006s0137, Anaoc.1137s0005

Identifier: GLUTORN-PWY
Pathway class: L-Ornithine Biosynthesis
Part of: L-arginine biosynthesis I (via L-ornithine)
Evidence in the reference record: experimental

Summary (from the reference record of this pathway):
The non-protein amino acid ornithine is an important precursor involved in the biosynthesis of several compounds including arginine and proline, and polyamines. In plants ornithine is believed to be synthesized from glutamate via acetylated intermediates [PMID 16122935]. Two alternative routes have been proposed, the liner pathway (depicted here), and the cyclic pathway (arginine biosynthesis II (acetyl cycle)). In the linear pathway, acetylornithine deacetylase (NAOD) is required for releasing ornithine from acetylornithine in the last step. NAOD activity has not been reported in plants however putative acetylornithine deacetlyase coding genes exist in plants [PMID 16122935].
